Organism: Mycolicibacterium phlei DSM 43239 = CCUG 21000. Proteins placed by automatic annotation (unreviewed entries).

Other members. Genes: efp (MPHL21000_04970, A0A5N5VE47)

Pathway: polypeptide chain elongation (protein biosynthesis) in Mycolicibacterium phlei DSM 43239 = CCUG 21000.
